# Pyrimidine metabolism - Alloscardovia omnicolens AN1009
KEGG pathway aom00240
Organism: Alloscardovia omnicolens AN1009
Genes are placed on KEGG's reference pathway by orthology. The organism may not use every step.
Only part of this genome's gene assignments is listed here.
Class: Metabolism > Nucleotide metabolism

[Reactions]
  Orotate + 5-Phospho-alpha-D-ribose 1-diphosphate <=> Orotidine 5'-phosphate. Orotidine 5'-phosphate + Diphosphate <=> Orotate + 5-Phospho-alpha-D-ribose 1-diphosphate (R01870, EC 2.4.2.10). Catalysed by orotate phosphoribosyltransferase: pyrE (ABXS68_04590).
  dTMP => dTDP. ATP + dTMP <=> ADP + dTDP (R02094, EC 2.7.4.9). Catalysed by dTMP kinase: tmk (ABXS68_02010).
  dUMP => dUDP. ATP + dUMP <=> ADP + dUDP (R02098, EC 2.7.4.9). Catalysed by dTMP kinase: tmk.
